MapMan bin: Carbohydrate metabolism > trehalose metabolism
Species: Lotus japonicus
Database: MapMan bin assignment (PLAZA 5.0)
Identifier: 3.3
Parent bin: Carbohydrate metabolism
Child terms with annotated genes: Carbohydrate metabolism > trehalose metabolism > trehalose-6-phosphate synthase (4); Carbohydrate metabolism > trehalose metabolism > trehalose-6-phosphate phosphatase (9); Carbohydrate metabolism > trehalose metabolism > trehalase (1)

Carbohydrate metabolism > trehalose metabolism > trehalose-6-phosphate synthase (4):
Lj3g0007787, Lj3g0024113, Lj3g0025510, Lj4g0012591

Carbohydrate metabolism > trehalose metabolism > trehalose-6-phosphate phosphatase (9):
- Lj1g0013842
- Lj1g0024793
- Lj1g0026756
- Lj3g0002561
- Lj3g0012019
- Lj3g0012470
- Lj4g0008517
- Lj4g0010799
- Lj6g0027496

Carbohydrate metabolism > trehalose metabolism > trehalase (1):
Lj4g0019041
